Organism: Erysipelothrix inopinata. Proteins placed by automatic annotation (unreviewed entries).

Sub-pathway: AMP from ADP
Step 1 of 1: adenylate kinase (EC 2.7.4.3). Genes: adk (H9L01_06040, A0A7G9RWH2)
  AMP + ATP = 2 ADP [RHEA:12973]

Sub-pathway: AMP from adenine
Step 1 of 1: adenine phosphoribosyltransferase (EC 2.4.2.7). Genes: apt (H9L01_09435, A0A7G9RYA5)
  AMP + diphosphate = 5-phospho-alpha-D-ribose 1-diphosphate + adenine [RHEA:16609]

Pathway: AMP biosynthesis via salvage pathway (purine metabolism) in Erysipelothrix inopinata.
